Target: Col8a2
Organism: Rattus norvegicus (translated from human by orthology)
Evidence: text mining, prediction, high-throughput screens or automatic expansion of pathway diagrams; not curated as such by hand
Identifier: D4ADG9

Text-mined or predicted regulation:
1. Egr1 regulates transcription of Col8a2 [PAZAR, DoRothEA confidence D; PMID 20690147]
2. Transcription factors without a cited paper, each regulates transcription of Col8a2: A0A8I5ZMQ8 [ENCODE-proximal, HOCOMOCO, PAZAR, DoRothEA confidence C]; A0A8I6GBK7, Prdm14, Zbtb7a, Zfp1007l1, Zfp273l-ps1 [ReMap, DoRothEA confidence D]; Ep300 [ENCODE-distal]; Hnf4a [HOCOMOCO, JASPAR, PAZAR, DoRothEA confidence C]; Rad21 [ENCODE-proximal]; Spi1, Tfap2c [PAZAR, DoRothEA confidence D]